# Amino acid metabolism > amino acid degradation > branched-chain amino acids > valine > methylmalonate-semialdehyde dehydrogenase (MMSD)

Organism: Arabidopsis thaliana
Source: MapMan bin assignment (MapMan store resource 532)

Genes assigned to this bin (1):
- ALDH6B2 (aldehyde dehydrogenase 6B2)

Identifier: 4.6.7.6.2
Parent bin: Amino acid metabolism > amino acid degradation > branched-chain amino acids > valine
